Phenylalanine, tyrosine and tryptophan biosynthesis in unclassified Gemmiger (metagenomic species pangenome msp_0418)
Subsystem of Gut microbiome atlas model msp_0418, a genome-scale metabolic model of unclassified Gemmiger (metagenomic species pangenome msp_0418). It holds 16 reactions.
The model file names no subsystems; reactions are grouped by the subsystem or pathway that their identifiers have in BiGG, VMH, KEGG or MetaCyc, so a group may be only a fragment of its pathway.

- L-Serine + indol -> H2O + L-Tryptophan in the cytosol. L-Serine hydro-lyase (adding indoleglycerol-phosphate) (EC 4.2.1.20), no gene assigned.
- H+ + Pretyrosine -> H2O + CO2 + L-Phenylalanine in the cytosol. L-Arogenate hydro-lyase (decarboxylating) (EC 4.2.1.51, 4.2.1.91), no gene assigned.
- H2O + Phosphoenolpyruvate + D-Erythrose4-phosphate -> Phosphate + H+ + DAHP in the cytosol. Phosphoenolpyruvate:D-erythrose-4-phosphate (EC 2.5.1.54, 4.1.2.15), no gene assigned.
- DAHP -> Phosphate + H+ + 5-Dehydroquinate in the cytosol. 2-Dehydro-3-deoxy-D-arabino-heptonate 7-phosphate phosphate-lyase (EC 4.2.3.4, 4.6.1.3), no gene assigned.
- 5-Dehydroquinate -> H2O + 3-Dehydroshikimate in the cytosol. 3-Dehydroquinate hydro-lyase (EC 4.2.1.10), no gene assigned.
- NADP + Shikimate <-> NADPH + H+ + 3-Dehydroshikimate in the cytosol. Shikimate:NADP+ 5-oxidoreductase (EC 1.1.1.25, 1.1.1.282), no gene assigned.
- Glyceraldehyde3-phosphate + indol -> Indoleglycerol phosphate in the cytosol. (1S,2R)-1-C-(indol-3-yl)glycerol 3-phosphate (EC 4.1.2.8, 4.2.1.20), no gene assigned.
- ATP + Shikimate -> ADP + 3-phosphoshikimate in the cytosol. ATP:shikimate 3-phosphotransferase (EC 2.7.1.71), no gene assigned.
- Phosphoenolpyruvate + 3-phosphoshikimate <-> Phosphate + H+ + 5-O--1-Carboxyvinyl-3-phosphoshikimate in the cytosol. Phosphoenolpyruvate:3-phosphoshikimate (EC 2.5.1.19), no gene assigned.
- 5-O--1-Carboxyvinyl-3-phosphoshikimate -> Phosphate + H+ + Chorismate in the cytosol. 5-O-(1-Carboxyvinyl)-3-phosphoshikimate phosphate-lyase (EC 4.2.3.5), no gene assigned.
- NH3 + Chorismate -> H2O + Pyruvate + H+ + Anthranilate in the cytosol. Chorismate pyruvate-lyase (amino-accepting) (EC 4.1.3.27), no gene assigned.
- L-Glutamine + Chorismate -> Pyruvate + L-Glutamate + H+ + Anthranilate in the cytosol. Chorismate pyruvate-lyase (amino-accepting) (EC 4.1.3.27), no gene assigned.
- Chorismate -> Prephenate in the cytosol. Chorismate pyruvatemutase (EC 5.4.99.5), no gene assigned.
- H+ + Prephenate -> H2O + CO2 + Phenylpyruvate in the cytosol. Prephenate hydro-lyase (decarboxylating) (EC 4.2.1.51, 4.2.1.91), no gene assigned.
- NAD + Prephenate -> NADH + CO2 + p-hydroxyphenylpyruvate in the cytosol. Prephenate:NAD+ oxidoreductase(decarboxylating) (EC 1.3.1.12, 1.3.1.43, 1.3.1.52), no gene assigned.
- H+ + 1-(2-carboxyphenylamino)-1-deoxyribulose 5-phosphate -> H2O + CO2 + Indoleglycerol phosphate in the cytosol. 1-(2-Carboxyphenylamino)-1-deoxy-D-ribulose-5-phosphate (EC 4.1.1.48), no gene assigned.